# Ribosome - Weissella sagaensis
KEGG pathway wsa03010
Organism: Weissella sagaensis (Prokaryotes > Bacteria > Bacilli > Weissella)
Genes are placed on KEGG's reference pathway by orthology. The organism may not use every step.
Only part of this genome's gene assignments is listed here.
Class: Genetic Information Processing > Translation

[Genes]
* rplJ (AB9G37_09075): large subunit ribosomal protein L10 [K02864]
* rplK (AB9G37_09065): large subunit ribosomal protein L11 [K02867]
* rplN (AB9G37_08845): large subunit ribosomal protein L14 [K02874]
* rplO (AB9G37_08885): large subunit ribosomal protein L15 [K02876]
* rplP (AB9G37_08830): large subunit ribosomal protein L16 [K02878]
* rplR (AB9G37_08870): large subunit ribosomal protein L18 [K02881]
* rplU (AB9G37_00325): large subunit ribosomal protein L21 [K02888]
* rplV (AB9G37_08820): large subunit ribosomal protein L22 [K02890]
* rplW (AB9G37_08805): large subunit ribosomal protein L23 [K02892]
* rplX (AB9G37_08850): large subunit ribosomal protein L24 [K02895]
* rpmA (AB9G37_00330): large subunit ribosomal protein L27 [K02899]
* rpmB (AB9G37_01165): large subunit ribosomal protein L28 [K02902]
* rpmC (AB9G37_08835): large subunit ribosomal protein L29 [K02904]
* rplC (AB9G37_08795): large subunit ribosomal protein L3 [K02906]
* rpmD (AB9G37_08880): large subunit ribosomal protein L30 [K02907]
* rpmG (AB9G37_03540): large subunit ribosomal protein L33 [K02913]
* rpmG (AB9G37_09050): large subunit ribosomal protein L33 [K02913]
* rpmH (AB9G37_07370): large subunit ribosomal protein L34 [K02914]
* rpmJ (AB9G37_08905): large subunit ribosomal protein L36 [K02919]
* rplE (AB9G37_08855): large subunit ribosomal protein L5 [K02931]
* rplF (AB9G37_08865): 50S ribosomal protein L6 [K02933]
* rplL (AB9G37_09080): large subunit ribosomal protein L7/L12 [K02935]
* rplI (AB9G37_05870): large subunit ribosomal protein L9 [K02939]
* rpsA (AB9G37_03630): small subunit ribosomal protein S1 [K02945]
* rpsL (AB9G37_05190): small subunit ribosomal protein S12 [K02950]
* rpsM (AB9G37_08910): small subunit ribosomal protein S13 [K02952]
* rpsN (AB9G37_03535): small subunit ribosomal protein S14 [K02954]
* rpsP (AB9G37_01220): small subunit ribosomal protein S16 [K02959]
* rpsQ (AB9G37_08840): small subunit ribosomal protein S17 [K02961]
* rpsR (AB9G37_06075): small subunit ribosomal protein S18 [K02963]
* rpsS (AB9G37_08815): small subunit ribosomal protein S19 [K02965]
* rpsB (AB9G37_03775): small subunit ribosomal protein S2 [K02967]
* rpsU (AB9G37_01490): small subunit ribosomal protein S21 [K02970]
* rpsC (AB9G37_08825): small subunit ribosomal protein S3 [K02982]
* rpsD (AB9G37_05635): small subunit ribosomal protein S4 [K02986]
* rpsE (AB9G37_08875): small subunit ribosomal protein S5 [K02988]
* rpsF (AB9G37_06085): small subunit ribosomal protein S6 [K02990]
* rpsG (AB9G37_05185): small subunit ribosomal protein S7 [K02992]
* rpsH (AB9G37_08860): small subunit ribosomal protein S8 [K02994]
* rpsI (AB9G37_09140): small subunit ribosomal protein S9 [K02996]
